AGORA2 Comamonas terrigena FDAARGOS 394 pRIID 98: Glycine, serine, alanine, and threonine metabolism
Organism: Comamonas terrigena FDAARGOS 394 pRIID 98
19 reactions and 27 genes.

reaction | equation | compartment | EC | gene rule | PMID
ASPKi: aspartate kinase, irreversible | L-aspartate + ATP -> 4-Phospho-L-aspartate + ADP | cytosol | - | CRM82_RS09470 | -
ASAD: aspartate-semialdehyde dehydrogenase | L-Aspartate 4-semialdehyde + NADP+ + phosphate <-> 4-Phospho-L-aspartate + H+ + NADPH | cytosol | 1.2.1.11 | CRM82_RS19830 | -
CHOLD: choline dehydrogenase | Choline + NAD+ -> betaine aldehyde + H+ + NADH | cytosol | 1.1.1.-, 1.1.1.1 | CRM82_RS03920 or CRM82_RS00720 | -
GLYD: glycerate dehydrogenase | H+ + 3-hydroxypyruvate + NADH <-> D-glycerate + NAD+ | cytosol | 1.1.1.29 | CRM82_RS10405 | -
GLYDy: Glycerate dehydrogenase (NADP) | H+ + 3-hydroxypyruvate + NADPH <-> D-glycerate + NADP+ | cytosol | 1.1.1.79, 1.1.1.81 | CRM82_RS10405 | -
HSDx: homoserine dehydrogenase (NADH) | L-homoserine + NAD+ <-> L-Aspartate 4-semialdehyde + H+ + NADH | cytosol | 1.1.1.3 | CRM82_RS19730 | -
HSDy: homoserine dehydrogenase (NADPH) | L-homoserine + NADP+ <-> L-Aspartate 4-semialdehyde + H+ + NADPH | cytosol | 1.1.1.3 | CRM82_RS19730 | -
HSK: homoserine kinase | ATP + L-homoserine -> ADP + H+ + O-phosphonato-L-homoserine(2-) | cytosol | 2.7.1.39 | CRM82_RS20275 | -
THRS: Threonine Synthase | H2O + O-phosphonato-L-homoserine(2-) -> phosphate + L-threonine | cytosol | 4.2.3.1 | CRM82_RS19725 | -
THRD_L: L-Threonine Deaminase | L-threonine -> 2-Oxobutanoate + Ammonium | cytosol | 4.3.1.19 | CRM82_RS03180 or CRM82_RS05980 | -
PGCDr: 3-Phospho-D-glycerateNAD+ 2-oxidoreductase | 3-Phospho-D-glycerate + NAD+ <-> 3-phosphonatooxypyruvate(3-) + H+ + NADH | cytosol | 1.1.1.95 | CRM82_RS04575 or CRM82_RS05350 or CRM82_RS12650 or CRM82_RS03820 or CRM82_RS18350 or CRM82_RS00130 | -
PSERT: Phosphoserine Transaminase | 3-phosphonatooxypyruvate(3-) + L-glutamate -> 2-Oxoglutarate + O-Phospho-L-serine | cytosol | 2.6.1.52 | CRM82_RS12240 | -
PSP_L: Phosphoserine Phosphatase (L-Serine) | H2O + O-Phospho-L-serine -> phosphate + L-serine | cytosol | 3.1.3.3 | CRM82_RS18960 or CRM82_RS17290 | -
GHMT2r: Glycine Hydroxymethyltransferase, Reversible | L-serine + 5,6,7,8-Tetrahydrofolate <-> Glycine + H2O + 5,10-Methylenetetrahydrofolate | cytosol | 2.1.2.1 | CRM82_RS17905 | -
GCCa: glycine-cleavage complex | Glycine + H+ + Lipoylprotein -> S-Aminomethyldihydrolipoylprotein + CO2 | cytosol | 1.4.4.2 | CRM82_RS14775 | -
GCCb: glycine cleavage complex | S-Aminomethyldihydrolipoylprotein + 5,6,7,8-Tetrahydrofolate -> Dihydrolipolprotein + 5,10-Methylenetetrahydrofolate + Ammonium | cytosol | 2.1.2.10 | CRM82_RS14770 and CRM82_RS14765 | -
GCCc: glycine-cleavage complex | Dihydrolipolprotein + NAD+ -> H+ + Lipoylprotein + NADH | cytosol | 1.8.1.4 | CRM82_RS07670 or (CRM82_RS14775 and CRM82_RS14770) or unknown genes and CRM82_RS14770) | -
SARCOX: sarcosine oxidase | H2O + O2 + Sarcosine -> formaldehyde + Glycine + Hydrogen peroxide | cytosol | 1.5.3.1 | unknown gene and CRM82_RS02495 | -
SERD_D: d_Serine deaminase | D-serine -> Ammonium + Pyruvate | cytosol | 4.3.1.18 | CRM82_RS19470 or CRM82_RS06110 | -

Genes: CRM82_RS19830, CRM82_RS09470, CRM82_RS03920, CRM82_RS00720, CRM82_RS14775, CRM82_RS14770, CRM82_RS14765, CRM82_RS07670, CRM82_RS17905, CRM82_RS10405, CRM82_RS19730, CRM82_RS20275, CRM82_RS04575, CRM82_RS05350, CRM82_RS12650, CRM82_RS03820, CRM82_RS18350, CRM82_RS00130, CRM82_RS12240, CRM82_RS18960, CRM82_RS17290, CRM82_RS02495, CRM82_RS19470, CRM82_RS06110, CRM82_RS03180, CRM82_RS05980, CRM82_RS19725